Organism: Acer truncatum
Source: MapMan bin assignment (PLAZA 5.0)

Genes assigned to this bin (2):
- Atru.chr2.2010
- Atru.chr4.868

MapMan bin: Coenzyme metabolism > iron-sulfur cluster assembly machinery > plastidial SUF system > assembly phase > SUF-SE sulfur transfer complex > cysteine desulfurase component NFS2
Identifier: 7.11.1.1.2.1
Parent bin: Coenzyme metabolism > iron-sulfur cluster assembly machinery > plastidial SUF system > assembly phase > SUF-SE sulfur transfer complex
